Organism: Luteithermobacter gelatinilyticus MEBiC09520, genome GCF_005849285.1 (Alphaproteobacteria); 5 of 11 orthologous groups of one pathway present.

- Gdh, Glucose 1-dehydrogenase (COG1063; EC 1.1.1.47): FE788_RS13040 (WP_138381053.1, 343 aa)
  (1) D-glucose + NADP(+) = D-glucono-1,5-lactone + NADPH + H(+). (2) D-glucose + NAD(+) = D-glucono-1,5-lactone + NADH + H(+)
- Gld, Glucose 1-dehydrogenase (COG2303; EC 1.1.5.9): FE788_RS01805 (WP_138379030.1, 526 aa)
  a quinone + D-glucose = D-glucono-1,5-lactone + a quinol
- Gad, Gluconate dehydratase (COG4948; EC 4.2.1.39): FE788_RS04710 (WP_168190265.1, 402 aa), FE788_RS13760 (WP_138381178.1, 334 aa)
  D-gluconate = 2-dehydro-3-deoxy-D-gluconate + H2O
- CutA, Glyceraldehyde dehydrogenase large chain (COG1529; EC 1.2.99.8): FE788_RS06380 (WP_138379851.1, 742 aa)
  D-glyceraldehyde + A + H2O = (R)-glycerate + AH2 + H(+)
- CutC, Glyceraldehyde dehydrogenase small chain (COG2080; EC 1.2.99.8): FE788_RS06375 (WP_138379850.1, 151 aa)
  D-glyceraldehyde + A + H2O = (R)-glycerate + AH2 + H(+)
Not found in this genome: Gnl (COG3386), GntK (COG3265), GntF (COG1070), CutB (COG1319), GckA (COG2379), GarK (COG1929)

Pathway or system: Non-phosphorylated Entner-Doudoroff pathway.
